Valine, leucine and isoleucine degradation in Mycobacterium hiberniae ATCC 49874
Subsystem of EMBL GEMs Mycobacterium hiberniae ATCC 49874, a genome-scale metabolic model of Mycobacterium hiberniae ATCC 49874. It holds 5 reactions and 4 genes.
The model file names no subsystems; reactions are grouped by the subsystem or pathway that their identifiers have in BiGG, VMH, KEGG or MetaCyc, so a group may be only a fragment of its pathway.

reaction | equation | compartment | EC | gene rule | PMID
3-hydroxyacyl-CoA dehydratase (3-hydroxyisobutyryl-CoA) (mitochondria) | H2O + 2-Methylprop-2-enoyl-CoA => (S)-3-Hydroxyisobutyryl-CoA | cytosol | 4.2.1.17 | - | -
2 Methylprop 2 enoyl CoA  2 Methylbut 2 enoyl CoA | H2O + Trans-2-Methylbut-2-enoyl-CoA <=> (S)-3-Hydroxy-2-methylbutyryl-CoA | cytosol | 4.2.1.17 | WP_085136312.1 or WP_085137279.1 | -
3 hydroxyacyl CoA dehydrogenase  2 Methylacetoacetyl CoA | NAD+ + (S)-3-Hydroxy-2-methylbutyryl-CoA <=> H+ + NADH + 2-Methyl-3-acetoacetyl-CoA | cytosol | 1.1.1.35 | - | -
2-Methylacetyl-CoA thiolase | CoA + 2-Methyl-3-acetoacetyl-CoA => Acetyl-CoA + Propanoyl-CoA | cytosol | 2.3.1.9 | WP_085135468.1 or WP_085136932.1 | -
2-oxoisovalerate dehydrogenase (acylating; 3-methyl-2-oxopentanoate) | (S)-3-Methyl-2-oxopentanoate + CoA + NAD+ => CO2 + NADH + 2-Methylbutanoyl-CoA | cytosol | 1.2.1.25 | - | -